Pathway: Aminoacyl-tRNA biosynthesis - Candidatus Phytoplasma asteris
KEGG pathway pase00970
Organism: Candidatus Phytoplasma asteris (Prokaryotes > Bacteria > Mycoplasmatota > Phytoplasma)
Genes are placed on KEGG's reference pathway by orthology. The organism may not use every step.
Only part of this genome's gene assignments is listed here.
Class: Genetic Information Processing > Translation

[Reactions]
L-Asparagine => L-Asparaginyl-tRNA(Asn). ATP + L-Asparagine + tRNA(Asn) <=> AMP + Diphosphate + L-Asparaginyl-tRNA(Asn) (R03648, EC 6.1.1.22). Catalysed by asparaginyl-tRNA synthetase: QN326_08590.
L-Histidine => L-Histidyl-tRNA(His). ATP + L-Histidine + tRNA(His) <=> AMP + Diphosphate + L-Histidyl-tRNA(His) (R03655, EC 6.1.1.21). Catalysed by histidyl-tRNA synthetase: QN326_02450.
L-Lysine => L-Lysyl-tRNA. ATP + L-Lysine + tRNA(Lys) <=> AMP + Diphosphate + L-Lysyl-tRNA (R03658, EC 6.1.1.6). Catalysed by lysyl-tRNA synthetase, class II: QN326_06760.
L-Serine => L-Seryl-tRNA(Ser). ATP + L-Serine + tRNA(Ser) <=> AMP + Diphosphate + L-Seryl-tRNA(Ser) (R03662, EC 6.1.1.11). Catalysed by seryl-tRNA synthetase: QN326_01180.
L-Valine => L-Valyl-tRNA(Val). ATP + L-Valine + tRNA(Val) <=> AMP + Diphosphate + L-Valyl-tRNA(Val) (R03665, EC 6.1.1.9). Catalysed by valyl-tRNA synthetase: QN326_00220.
L-Serine => L-Seryl-tRNA(Sec). ATP + L-Serine + tRNA(Sec) <=> AMP + Diphosphate + L-Seryl-tRNA(Sec) (R08218, EC 6.1.1.11). Catalysed by seryl-tRNA synthetase: QN326_01180.

[Other genes on the map]
QN326_06270: tRNA-Asp [K14221]
QN326_04180: tRNA-Ile [K14227]
QN326_04160: tRNA-Tyr [K14236]
